(R)-mevalonate biosynthesis in Diutina rugosa

Class: Metabolic intermediate biosynthesis. Proteins placed by automatic annotation (unreviewed entries).

Sub-pathway: (R)-mevalonate from acetyl-CoA
Step 3 of 3: hydroxymethylglutaryl-CoA reductase (NADPH) (EC 1.1.1.34). Genes: DIURU_001199 (A0A642UVC4)
  (R)-mevalonate + 2 NADP(+) + CoA = (3S)-3-hydroxy-3-methylglutaryl-CoA + 2 NADPH + 2 H(+) [RHEA:15989]
